Isoleucine, leucine, valine biosynthesis in Halovenus salina JCM 30072

Genome GCF_026410925.1 (Euryarchaeota); 10 of 11 orthologous groups present.

- IlvA, Threonine deaminase (COG1171; EC 4.3.1.19): OSC37_RS02745 (WP_267163074.1, 340 aa), OSC37_RS10285 (WP_267161386.1, 413 aa)
- IlvB, Acetolactate synthase large subunit (COG0028; EC 2.2.1.6): OSC37_RS07020 (WP_267163879.1, 546 aa), OSC37_RS12840 (WP_267161836.1, 597 aa), OSC37_RS14335 (WP_267162117.1, 564 aa)
- IlvH, Acetolactate synthase small subunit (COG0440; EC 2.2.1.6): OSC37_RS12845 (WP_267161837.1, 218 aa)
- IlvC, Ketol-acid reductoisomerase (COG0059; EC 1.1.1.86): OSC37_RS12850 (WP_267161838.1, 334 aa)
- IlvD, Dihydroxyacid dehydratase (COG0129; EC 4.2.1.9): OSC37_RS12830 (WP_267161835.1, 579 aa)
- LeuA, Isopropylmalate synthase (COG0119; EC 2.3.3.13): OSC37_RS12835 (WP_267164191.1, 399 aa)
- LeuC, 3-isopropylmalate dehydratase large subunit (COG0065; EC 4.2.1.33): OSC37_RS12860 (WP_267161840.1, 481 aa)
- LeuD, 3-isopropylmalate dehydratase small subunit (COG0066; EC 4.2.1.33): OSC37_RS12865 (WP_267161841.1, 207 aa)
- IlvE, Branched-chain amino acid aminotransferase (COG0115; EC 2.6.1.42): OSC37_RS12400 (WP_267161755.1, 309 aa), OSC37_RS14425 (WP_267162134.1, 286 aa)
- AspB, Alanine aminotransferase (COG0436; EC 2.6.1.2): OSC37_RS02005 (WP_267162935.1, 385 aa), OSC37_RS05310 (WP_267163557.1, 373 aa), OSC37_RS09730 (WP_267161279.1, 373 aa), OSC37_RS10700 (WP_267161465.1, 386 aa)
Not found in this genome: TyrB (COG1448)
